L-leucine biosynthesis in Rahnella contaminans

Class: Amino-acid biosynthesis. Proteins placed by automatic annotation (unreviewed entries).

Sub-pathway: L-leucine from 3-methyl-2-oxobutanoate
Step 1 of 4: 2-isopropylmalate synthase (EC 2.3.3.13). Genes: leuA (GW579_10560, A0A6M2B4P4), leuA (GW579_14080, A0A6M2B5B9)
  3-methyl-2-oxobutanoate + acetyl-CoA + H2O = (2S)-2-isopropylmalate + CoA + H(+) [RHEA:21524]
Step 2 of 4: 3-isopropylmalate dehydratase (EC 4.2.1.33). Genes: leuC (GW579_06595, A0A6M2B0J5), leuD (GW579_06600, A0A6M2B2P1), leuD (GW579_10545, A0A6M2B323), leuC (GW579_10550, A0A6M2B3N8)
  (2R,3S)-3-isopropylmalate = (2S)-2-isopropylmalate [RHEA:32287]
Step 3 of 4: 3-isopropylmalate dehydrogenase (EC 1.1.1.85). Genes: leuB (GW579_10555, A0A6M2B2R7)
  (2R,3S)-3-isopropylmalate + NAD(+) = 4-methyl-2-oxopentanoate + CO2 + NADH [RHEA:32271]
Step 4 of 4: branched-chain-amino-acid transaminase (EC 2.6.1.42). Genes: ilvE (GW579_22270, A0A6M2B9I0)
  L-leucine + 2-oxoglutarate = 4-methyl-2-oxopentanoate + L-glutamate [RHEA:18321]
  L-valine + 2-oxoglutarate = 3-methyl-2-oxobutanoate + L-glutamate [RHEA:24813]
  L-isoleucine + 2-oxoglutarate = (S)-3-methyl-2-oxopentanoate + L-glutamate [RHEA:24801]
